Path2Models BMID000000140230: Arachidonic acid metabolism
Organism: Candida dubliniensis (strain CD36 / ATCC MYA-646 / CBS 7987 / NCPF 3949 / NRRL Y-17841)
5 reactions and 6 genes.
The model assigns no subsystems; reactions are grouped by the KEGG pathway of their KEGG reaction, so a group may be only a fragment of its pathway. Arrows are two-way because the pipeline did not curate directions.

1. Glutathione: 15-HPETE oxidoreductase, EC 1.11.1.9
   15(S)-HPETE(1-) + 2 glutathione <-> glutathione disulfide(2-) + H2O + 15(S)-HETE(1-)  (intracellular)
   Genes: GPX3 or CD36_60860

2. Glutathione: 5-HPETE oxidoreductase, EC 1.11.1.9
   2 glutathione + 5(S)-HPTE <-> glutathione disulfide(2-) + H2O + 5-hydroxy-6E,8Z,11Z,14Z-icosatetraenoate  (intracellular)
   Genes: GPX3 or CD36_60860

3. Phosphatidylcholine 2-acylhydrolase, EC 3.1.1.4
   arachidonate + 1-acylglycerophosphocholine <-> a 1,2-diacyl-sn-glycero-3-phosphocholine + H2O  (intracellular)
   Genes: CD36_80370

4. (7E,9E,11Z,14Z)-(5S,6S)-5,6-Epoxyicosa-7,9,11,14-tetraenoate hydrolase, EC 3.3.2.6
   H2O + leukotriene A4(1-) <-> leukotriene B4(1-)  (intracellular)
   Genes: LKH1

5. (5-Glutamyl)-peptide:amino-acid 5-glutamyltransferase, EC 2.3.2.2
   H(+) + an L-amino acid + leukotriene C4 <-> 5-L-glutamyl amino acid + leukotriene D4  (intracellular)
   Genes: CIS2 or ECM38

Genes: GPX3, CD36_60860, CD36_80370, LKH1, CIS2, ECM38